9823 (GEMsforTrophicLevels): Transport reactions (part 1 of 18)
Organism: Sus scrofa
3934 reactions and 602 genes.

- glucosyl-(alpha-D-mannosyl)6-beta-D-mannosyl-diacetylchitobiosyl-L-asparagine (protein) [endoplasmic reticulum] => glucosyl-(alpha-D-mannosyl)6-beta-D-mannosyl-diacetylchitobiosyl-L-asparagine (protein) [Golgi apparatus]. HMR_7294, no gene assigned.
- (alpha-D-Glucosyl)3-(alpha-D-mannosyl)8-beta-D-mannosyl-diacetylchitobiosyl-L-asparagine (protein) [endoplasmic reticulum] => (alpha-D-Glucosyl)3-(alpha-D-mannosyl)8-beta-D-mannosyl-diacetylchitobiosyl-L-asparagine (protein) [Golgi apparatus]. HMR_7295, no gene assigned.
- (alpha-D-Glucosyl)2-(alpha-D-mannosyl)8-beta-D-mannosyl-diacetylchitobiosyl-L-asparagine (protein) [endoplasmic reticulum] => (alpha-D-Glucosyl)2-(alpha-D-mannosyl)8-beta-D-mannosyl-diacetylchitobiosyl-L-asparagine (protein) [Golgi apparatus]. HMR_7296, no gene assigned.
- (alpha-D-Glucosyl)-(alpha-D-mannosyl)8-beta-D-mannosyl-diacetylchitobiosyl-L-asparagine (protein) [endoplasmic reticulum] => (alpha-D-Glucosyl)-(alpha-D-mannosyl)8-beta-D-mannosyl-diacetylchitobiosyl-L-asparagine (protein) [Golgi apparatus]. HMR_7297, no gene assigned.
- glucosyl-(alpha-D-mannosyl)7-beta-D-mannosyl-diacetylchitobiosyl-L-asparagine, isoform B (protein) [endoplasmic reticulum] => glucosyl-(alpha-D-mannosyl)7-beta-D-mannosyl-diacetylchitobiosyl-L-asparagine, isoform B (protein) [Golgi apparatus]. HMR_7298, no gene assigned.
- glucosyl-(alpha-D-mannosyl)7-beta-D-mannosyl-diacetylchitobiosyl-L-asparagine, isoform C (protein) [endoplasmic reticulum] => glucosyl-(alpha-D-mannosyl)7-beta-D-mannosyl-diacetylchitobiosyl-L-asparagine, isoform C (protein) [Golgi apparatus]. HMR_7299, no gene assigned.
- (alpha-D-mannosyl)7-beta-D-mannosyl-diacetylchitobiosyl-L-asparagine, isoform B (protein) [endoplasmic reticulum] => (alpha-D-mannosyl)7-beta-D-mannosyl-diacetylchitobiosyl-L-asparagine, isoform B (protein) [Golgi apparatus]. HMR_7300, no gene assigned.
- (4Z,7Z,10Z,13Z,16Z,19Z)-docosahexaenoyl-CoA [cytosol] <=> (4Z,7Z,10Z,13Z,16Z,19Z)-docosahexaenoyl-CoA [peroxisome]. HMR_2514, no gene assigned.
- (4Z,7Z,10Z,13Z,16Z)-docosapentaenoyl-CoA [cytosol] <=> (4Z,7Z,10Z,13Z,16Z)-docosapentaenoyl-CoA [peroxisome]. HMR_2412, no gene assigned.
- acetyl-CoA [cytosol] <=> acetyl-CoA [peroxisome]. HMR 3106, no gene assigned.
- 4(R),8-dimethyl-nonanoyl-CoA [cytosol] <=> 4(R),8-dimethyl-nonanoyl-CoA [peroxisome]. HMR_3517, no gene assigned.
- 3alpha,7alpha,12alpha-trihydroxy-5beta-cholestanate [cytosol] <=> 3alpha,7alpha,12alpha-trihydroxy-5beta-cholestanate [endoplasmic reticulum]. HMR_1619 (EC 6.2.1.7), encoded by SLC27A2 or SLC27A5. PMID 12543708.
- 3alpha,7alpha,12alpha-trihydroxy-5beta-cholestanate [cytosol] <=> 3alpha,7alpha,12alpha-trihydroxy-5beta-cholestanate [mitochondria]. Cholate Coenzyme A Ligase (EC 6.2.1.7), encoded by SLC27A2 or SLC27A5. PMID 12543708.
- 3alpha,7alpha,12alpha-trihydroxy-5beta-cholestanate [mitochondria] <=> 3alpha,7alpha,12alpha-trihydroxy-5beta-cholestanate [peroxisome]. Lipid, Flip-Flop Intracellular Transport (EC 2.3.1.21), no gene assigned. PMID 12840657.
- 3alpha,7alpha,12alpha-trihydroxy-5beta-cholestanate [cytosol] <=> 3alpha,7alpha,12alpha-trihydroxy-5beta-cholestanate [peroxisome]. HMR 1623, no gene assigned.
- 3alpha,7alpha,12alpha-trihydroxy-5beta-cholestanate [cytosol] + ATP [cytosol] + H2O [cytosol] => 3alpha,7alpha,12alpha-trihydroxy-5beta-cholestanate [peroxisome] + ADP [cytosol] + H+ [cytosol] + Pi [cytosol]. HMR_1622, encoded by ENSSSCG00000028620. PMID 17173541.
- 25(R)THCA-CoA [cytosol] <=> 25(R)THCA-CoA [peroxisome]. 7Alpha-Hydroxycholest-4-En-3-One 12Alpha-Hydroxylase (EC 1.14.13.95), encoded by ENSSSCG00000034388. PMID 12543708.
- 25(R)THCA-CoA [cytosol] <=> 25(R)THCA-CoA [mitochondria]. 7Alpha-Hydroxycholest-4-En-3-One 12Alpha-Hydroxylase (EC 1.14.13.95), encoded by ENSSSCG00000034388. PMID 12543708.
- 25(R)THCA-CoA [cytosol] <=> 25(R)THCA-CoA [endoplasmic reticulum]. 7Alpha-Hydroxycholest-4-En-3-One 12Alpha-Hydroxylase (EC 1.14.13.95), encoded by ENSSSCG00000034388. PMID 12543708.
- 25(R)THCA-CoA [endoplasmic reticulum] + ATP [endoplasmic reticulum] + H2O [endoplasmic reticulum] => 25(R)THCA-CoA [peroxisome] + ADP [endoplasmic reticulum] + H+ [endoplasmic reticulum] + Pi [endoplasmic reticulum]. Postulated Transport Reaction, no gene assigned. PMID 12543708, 17034878.
- cholate [peroxisome] => cholate [cytosol]. Cholate Coenzyme A Ligase (EC 6.2.1.7), encoded by SLC27A2 or SLC27A5. PMID 12543708.
- cholate [cytosol] <=> cholate [endoplasmic reticulum]. HMR_1850, no gene assigned. PMID 15975683.
- ATP [cytosol] + cholate [cytosol] + H2O [cytosol] => ADP [cytosol] + cholate [extracellular] + H+ [cytosol] + Pi [cytosol]. HMR_8658, encoded by ABCB11 or ABCC3.
- cholate [extracellular] + HCO3- [cytosol] => cholate [cytosol] + HCO3- [extracellular]. HMR_8659, encoded by SLCO1A2 or SLCO1B2.
- glutathionyl-leukotriene C4 [cytosol] + HCO3- [cytosol] + noradrenaline [extracellular] <=> glutathionyl-leukotriene C4 [extracellular] + HCO3- [extracellular] + noradrenaline [cytosol]. HMR_1898, encoded by SLCO1A2 or SLCO1B2 or SLC7A9. PMID 14579113.
- glutathionyl-leukotriene C4 [cytosol] + HCO3- [cytosol] + serotonin [extracellular] <=> glutathionyl-leukotriene C4 [extracellular] + HCO3- [extracellular] + serotonin [cytosol]. HMR_1901, encoded by SLCO1A2 or SLCO1B2 or SLC7A9. PMID 14579113.
- acetylcholine [extracellular] + glutathionyl-leukotriene C4 [cytosol] + HCO3- [cytosol] <=> acetylcholine [cytosol] + glutathionyl-leukotriene C4 [extracellular] + HCO3- [extracellular]. HMR_1904, encoded by SLCO1A2 or SLCO1B2 or SLC7A9. PMID 14579113.
- acetylcholine [extracellular] + HCO3- [cytosol] + S-glutathionyl-2-4-dinitrobenzene [cytosol] <=> acetylcholine [cytosol] + HCO3- [extracellular] + S-glutathionyl-2-4-dinitrobenzene [extracellular]. HMR_1905, encoded by SLCO1A2 or SLCO1B2 or SLC7A9. PMID 14579113.
- acetylcholine [extracellular] + HCO3- [cytosol] + S-glutathionyl-ethacrynic acid [cytosol] <=> acetylcholine [cytosol] + HCO3- [extracellular] + S-glutathionyl-ethacrynic acid [extracellular]. HMR_1906, encoded by SLCO1A2 or SLCO1B2 or SLC7A9. PMID 14579113.
- acetylcholine [extracellular] + GSH [cytosol] + HCO3- [cytosol] <=> acetylcholine [cytosol] + GSH [extracellular] + HCO3- [extracellular]. HMR_6216, encoded by SLCO1A2 and SLCO1B2. PMID 14579113.
- acetylcholine [cytosol] <=> acetylcholine [extracellular]. HMR_6245, encoded by SLC22A3 or SLC22A2 or SLC22A1. PMID 12883891.
- 3 acetylcholine [cytosol] + 2 ATP [cytosol] + 2 H2O [cytosol] => 3 acetylcholine [extracellular] + 2 ADP [cytosol] + 2 H+ [cytosol] + 2 Pi [cytosol]. HMR_7681, encoded by SLC18A3.
- acetylcholine [cytosol] <=> acetylcholine [nucleus]. HMR_8363, no gene assigned.
- acetylcholine [cytosol] + ATP [cytosol] + H2O [cytosol] => acetylcholine [extracellular] + ADP [cytosol] + H+ [cytosol] + Pi [cytosol]. Acetylcholine Secretion via Secretory Vesicle (ATP Driven), encoded by SLC18A3. PMID 12827358, 15383652.
- GSH [cytosol] + HCO3- [cytosol] + histamine [extracellular] <=> GSH [extracellular] + HCO3- [extracellular] + histamine [cytosol]. HMR_4436, encoded by SLCO1A2 and SLCO1B2. PMID 14579113.
- GSH [cytosol] + HCO3- [cytosol] + lithocholate [extracellular] <=> GSH [extracellular] + HCO3- [extracellular] + lithocholate [cytosol]. HMR_6060, encoded by SLCO1A2 and SLCO1B2. PMID 11076394, 11076396, 14579113.
- GSH [cytosol] + HCO3- [cytosol] + taurolithocholate [extracellular] <=> GSH [extracellular] + HCO3- [extracellular] + taurolithocholate [cytosol]. HMR_6061, encoded by SLCO1A2 and SLCO1B2. PMID 11076394, 11076396, 14579113.
- glycolithocholate [extracellular] + GSH [cytosol] + HCO3- [cytosol] <=> glycolithocholate [cytosol] + GSH [extracellular] + HCO3- [extracellular]. HMR_6062, encoded by SLCO1A2 and SLCO1B2. PMID 11076394, 11076396, 14579113.
- glutathionyl-leukotriene C4 [cytosol] + glycolithocholate [extracellular] + HCO3- [cytosol] <=> glutathionyl-leukotriene C4 [extracellular] + glycolithocholate [cytosol] + HCO3- [extracellular]. HMR_6074, encoded by SLCO1A2 and SLCO1B2. PMID 11076394, 11076396, 14579113.
- dopamine [extracellular] + glutathionyl-leukotriene C4 [cytosol] + HCO3- [cytosol] <=> dopamine [cytosol] + glutathionyl-leukotriene C4 [extracellular] + HCO3- [extracellular]. HMR_1907, encoded by SLCO1A2 or SLCO1B2 or SLC7A9. PMID 14579113.
- dopamine [extracellular] + HCO3- [cytosol] + S-glutathionyl-2-4-dinitrobenzene [cytosol] <=> dopamine [cytosol] + HCO3- [extracellular] + S-glutathionyl-2-4-dinitrobenzene [extracellular]. HMR_1908, encoded by SLCO1A2 or SLCO1B2 or SLC7A9. PMID 14579113.
- dopamine [extracellular] + HCO3- [cytosol] + S-glutathionyl-ethacrynic acid [cytosol] <=> dopamine [cytosol] + HCO3- [extracellular] + S-glutathionyl-ethacrynic acid [extracellular]. HMR_1909, encoded by SLCO1A2 or SLCO1B2 or SLC7A9. PMID 14579113.
- dopamine [extracellular] + GSH [cytosol] + HCO3- [cytosol] <=> dopamine [cytosol] + GSH [extracellular] + HCO3- [extracellular]. HMR_6217, encoded by SLCO1A2 and SLCO1B2. PMID 14579113.
- dopamine [cytosol] <=> dopamine [extracellular]. HMR_6732, encoded by SLC22A3 or SLC22A2 or SLC22A1 or SLC29A4. PMID 12883891.
- dopamine [extracellular] + 2 Na+ [extracellular] => dopamine [cytosol] + 2 Na+ [cytosol]. HMR_6733, encoded by SLC6A2 or SLC6A3.
- 2 ATP [cytosol] + 3 dopamine [cytosol] + 2 H2O [cytosol] => 2 ADP [cytosol] + 3 dopamine [extracellular] + 2 H+ [cytosol] + 2 Pi [cytosol]. HMR_7636, encoded by SLC18A1 or SLC18A2.
- dopamine [extracellular] + Na+ [extracellular] => dopamine [cytosol] + Na+ [cytosol]. HMR 9614, encoded by SLC6A3.
- dopamine [cytosol] + H+ [inner mitochondria] => dopamine [mitochondria] + H+ [mitochondria]. HMR_7760, encoded by SLC29A4.
- dopamine [cytosol] <=> dopamine [Golgi apparatus]. HMR_7761, encoded by SLC29A4.
- ATP [cytosol] + dopamine [cytosol] + H2O [cytosol] => ADP [cytosol] + dopamine [extracellular] + H+ [cytosol] + Pi [cytosol]. Secretion of Dopamine via Secretory Vesicle (ATP Driven) (EC 2.1.1.6), encoded by SLC18A1 or SLC18A2. PMID 12827358, 15383652.
- dopamine [extracellular] + H+ [extracellular] <=> dopamine [cytosol] + H+ [cytosol]. Dopa Transport by Ent4, encoded by SLC29A4.
- GSH [cytosol] + HCO3- [cytosol] + ursodeoxycholate [extracellular] <=> GSH [extracellular] + HCO3- [extracellular] + ursodeoxycholate [cytosol]. HMR_6063, encoded by SLCO1A2 and SLCO1B2. PMID 11076394, 11076396, 14579113.
- GSH [cytosol] + HCO3- [cytosol] + tauroursodeoxycholate [extracellular] <=> GSH [extracellular] + HCO3- [extracellular] + tauroursodeoxycholate [cytosol]. HMR_6064, encoded by SLCO1A2 and SLCO1B2. PMID 11076394, 11076396, 14579113.
- glycoursodeoxycholate [extracellular] + GSH [cytosol] + HCO3- [cytosol] <=> glycoursodeoxycholate [cytosol] + GSH [extracellular] + HCO3- [extracellular]. HMR_6065, encoded by SLCO1A2 and SLCO1B2. PMID 11076394, 11076396, 14579113.
- glutathionyl-leukotriene C4 [cytosol] + glycoursodeoxycholate [extracellular] + HCO3- [cytosol] <=> glutathionyl-leukotriene C4 [extracellular] + glycoursodeoxycholate [cytosol] + HCO3- [extracellular]. HMR_6083, encoded by SLCO1A2 and SLCO1B2. PMID 11076394, 11076396, 14579113.
- glutathionyl-leukotriene C4 [cytosol] + HCO3- [cytosol] + histamine [extracellular] <=> glutathionyl-leukotriene C4 [extracellular] + HCO3- [extracellular] + histamine [cytosol]. HMR_4433, encoded by SLCO1A2 and SLCO1B2. PMID 14579113.
- glutathionyl-leukotriene C4 [cytosol] + HCO3- [cytosol] + lithocholate [extracellular] <=> glutathionyl-leukotriene C4 [extracellular] + HCO3- [extracellular] + lithocholate [cytosol]. HMR_6068, encoded by SLCO1A2 and SLCO1B2. PMID 11076394, 11076396, 14579113.
- glutathionyl-leukotriene C4 [cytosol] + HCO3- [cytosol] + taurolithocholate [extracellular] <=> glutathionyl-leukotriene C4 [extracellular] + HCO3- [extracellular] + taurolithocholate [cytosol]. HMR_6071, encoded by SLCO1A2 and SLCO1B2. PMID 11076394, 11076396, 14579113.
- glutathionyl-leukotriene C4 [cytosol] + HCO3- [cytosol] + ursodeoxycholate [extracellular] <=> glutathionyl-leukotriene C4 [extracellular] + HCO3- [extracellular] + ursodeoxycholate [cytosol]. HMR_6077, encoded by SLCO1A2 and SLCO1B2. PMID 11076394, 11076396, 14579113.
- glutathionyl-leukotriene C4 [cytosol] + HCO3- [cytosol] + tauroursodeoxycholate [extracellular] <=> glutathionyl-leukotriene C4 [extracellular] + HCO3- [extracellular] + tauroursodeoxycholate [cytosol]. HMR_6080, encoded by SLCO1A2 and SLCO1B2. PMID 11076394, 11076396, 14579113.
- glutathionyl-leukotriene C4 [cytosol] + HCO3- [cytosol] + sulfoglycolithocholate [extracellular] <=> glutathionyl-leukotriene C4 [extracellular] + HCO3- [extracellular] + sulfoglycolithocholate [cytosol]. HMR_6086, encoded by SLCO1A2 and SLCO1B2. PMID 11076394, 11076396, 14579113.
- glutathionyl-leukotriene C4 [cytosol] + HCO3- [cytosol] + sulfotaurolithocholate [extracellular] <=> glutathionyl-leukotriene C4 [extracellular] + HCO3- [extracellular] + sulfotaurolithocholate [cytosol]. HMR_6089, encoded by SLCO1A2 and SLCO1B2. PMID 11076394, 11076396, 14579113.
- glutathionyl-leukotriene C4 [cytosol] + HCO3- [cytosol] + sulfochenodeoxycholate [extracellular] <=> glutathionyl-leukotriene C4 [extracellular] + HCO3- [extracellular] + sulfochenodeoxycholate [cytosol]. HMR_6092, encoded by SLCO1A2 and SLCO1B2. PMID 11076394, 11076396, 14579113.
- bilirubin [extracellular] + glutathionyl-leukotriene C4 [cytosol] + HCO3- [cytosol] <=> bilirubin [cytosol] + glutathionyl-leukotriene C4 [extracellular] + HCO3- [extracellular]. HMR_6108, encoded by SLCO1A2 and SLCO1B2. PMID 14579113, 11076396.
- bilirubin [extracellular] + GSH [cytosol] + HCO3- [cytosol] <=> bilirubin [cytosol] + GSH [extracellular] + HCO3- [extracellular]. HMR_6095, encoded by SLCO1A2 and SLCO1B2. PMID 11076394, 11076396, 14579113.
- bilirubin [extracellular] + HCO3- [cytosol] + S-glutathionyl-2-4-dinitrobenzene [cytosol] <=> bilirubin [cytosol] + HCO3- [extracellular] + S-glutathionyl-2-4-dinitrobenzene [extracellular]. HMR_6109, encoded by SLCO1A2 and SLCO1B2. PMID 14579113, 11076396.
- bilirubin [extracellular] + HCO3- [cytosol] + S-glutathionyl-ethacrynic acid [cytosol] <=> bilirubin [cytosol] + HCO3- [extracellular] + S-glutathionyl-ethacrynic acid [extracellular]. HMR_6110, encoded by SLCO1A2 and SLCO1B2. PMID 14579113, 11076396.
- bilirubin [cytosol] <=> bilirubin [endoplasmic reticulum]. HMR_4765, no gene assigned. PMID 12883891, 12856180, 11023036, 1554704, 18021224, 4553030, 793184, 8725559, 8781017, 12739169.
- bilirubin [cytosol] + Na+ [cytosol] <=> bilirubin [endoplasmic reticulum] + Na+ [endoplasmic reticulum]. HMR_5004, encoded by CP. PMID 11023036, 1554704, 18021224, 4553030, 8725559.
- HCO3- [cytosol] + noradrenaline [extracellular] + S-glutathionyl-2-4-dinitrobenzene [cytosol] <=> HCO3- [extracellular] + noradrenaline [cytosol] + S-glutathionyl-2-4-dinitrobenzene [extracellular]. HMR_1899, encoded by SLCO1A2 or SLCO1B2 or SLC7A9. PMID 14579113.
- HCO3- [cytosol] + noradrenaline [extracellular] + S-glutathionyl-ethacrynic acid [cytosol] <=> HCO3- [extracellular] + noradrenaline [cytosol] + S-glutathionyl-ethacrynic acid [extracellular]. HMR_1900, encoded by SLCO1A2 or SLCO1B2 or SLC7A9. PMID 14579113.
- HCO3- [cytosol] + serotonin [extracellular] + S-glutathionyl-2-4-dinitrobenzene [cytosol] <=> HCO3- [extracellular] + serotonin [cytosol] + S-glutathionyl-2-4-dinitrobenzene [extracellular]. HMR_1902, encoded by SLCO1A2 or SLCO1B2 or SLC7A9. PMID 14579113.
- HCO3- [cytosol] + serotonin [extracellular] + S-glutathionyl-ethacrynic acid [cytosol] <=> HCO3- [extracellular] + serotonin [cytosol] + S-glutathionyl-ethacrynic acid [extracellular]. HMR_1903, encoded by SLCO1A2 or SLCO1B2 or SLC7A9. PMID 14579113.
- HCO3- [cytosol] + histamine [extracellular] + S-glutathionyl-2-4-dinitrobenzene [cytosol] <=> HCO3- [extracellular] + histamine [cytosol] + S-glutathionyl-2-4-dinitrobenzene [extracellular]. HMR_4434, encoded by SLCO1A2 and SLCO1B2. PMID 14579113.
- HCO3- [cytosol] + histamine [extracellular] + S-glutathionyl-ethacrynic acid [cytosol] <=> HCO3- [extracellular] + histamine [cytosol] + S-glutathionyl-ethacrynic acid [extracellular]. HMR_4435, encoded by SLCO1A2 and SLCO1B2. PMID 14579113.
- GSH [cytosol] + HCO3- [cytosol] + sulfoglycolithocholate [extracellular] <=> GSH [extracellular] + HCO3- [extracellular] + sulfoglycolithocholate [cytosol]. HMR_6066, encoded by SLCO1A2 and SLCO1B2. PMID 11076394, 11076396, 14579113.
- GSH [cytosol] + HCO3- [cytosol] + sulfotaurolithocholate [extracellular] <=> GSH [extracellular] + HCO3- [extracellular] + sulfotaurolithocholate [cytosol]. HMR_6067, encoded by SLCO1A2 and SLCO1B2. PMID 11076394, 11076396, 14579113.
- GSH [cytosol] + HCO3- [cytosol] + thyroxine [extracellular] <=> GSH [extracellular] + HCO3- [extracellular] + thyroxine [cytosol]. HMR_6097, encoded by SLCO1A2 and SLCO1B2. PMID 11076394, 11076396, 14579113.
- GSH [cytosol] + HCO3- [cytosol] + triiodothyronine [extracellular] <=> GSH [extracellular] + HCO3- [extracellular] + triiodothyronine [cytosol]. HMR_6099, encoded by SLCO1A2 and SLCO1B2. PMID 11076394, 11076396, 14579113.
- GSH [cytosol] + HCO3- [cytosol] + reverse triiodthyronine [extracellular] <=> GSH [extracellular] + HCO3- [extracellular] + reverse triiodthyronine [cytosol]. HMR_6100, encoded by SLCO1A2 and SLCO1B2. PMID 11076394, 11076396, 14579113.
- GSH [cytosol] + HCO3- [cytosol] + prostaglandin E2 [extracellular] <=> GSH [extracellular] + HCO3- [extracellular] + prostaglandin E2 [cytosol]. HMR_6102, encoded by SLCO1A2 and SLCO1B2. PMID 11076394, 11076396, 14579113.
- GSH [cytosol] + HCO3- [cytosol] + leukotriene C4 [extracellular] <=> GSH [extracellular] + HCO3- [extracellular] + leukotriene C4 [cytosol]. HMR_6103, encoded by SLCO1B2. PMID 11076394, 11076396, 14579113.
- bilirubin-bisglucuronoside [extracellular] + GSH [cytosol] + HCO3- [cytosol] <=> bilirubin-bisglucuronoside [cytosol] + GSH [extracellular] + HCO3- [extracellular]. HMR_6104, encoded by SLCO1B2. PMID 11076394, 11076396, 14579113.
- bilirubin-bisglucuronoside [extracellular] + glutathionyl-leukotriene C4 [cytosol] + HCO3- [cytosol] <=> bilirubin-bisglucuronoside [cytosol] + glutathionyl-leukotriene C4 [extracellular] + HCO3- [extracellular]. HMR_6136, encoded by SLCO1B2. PMID 14579113, 11076396.
- bilirubin-bisglucuronoside [extracellular] + HCO3- [cytosol] + S-glutathionyl-2-4-dinitrobenzene [cytosol] <=> bilirubin-bisglucuronoside [cytosol] + HCO3- [extracellular] + S-glutathionyl-2-4-dinitrobenzene [extracellular]. HMR_6137, encoded by SLCO1B2. PMID 14579113, 11076396.
- bilirubin-bisglucuronoside [extracellular] + HCO3- [cytosol] + S-glutathionyl-ethacrynic acid [cytosol] <=> bilirubin-bisglucuronoside [cytosol] + HCO3- [extracellular] + S-glutathionyl-ethacrynic acid [extracellular]. HMR_6138, encoded by SLCO1B2. PMID 14579113, 11076396.
- bilirubin-bisglucuronoside [cytosol] <=> bilirubin-bisglucuronoside [extracellular]. HMR_6250, encoded by LOC100737875 or LOC100513779 or SLC22A10. PMID 12883891, 12856180, 11023036, 1554704, 18021224, 4553030, 793184, 8725559, 8781017, 12739169.
- bilirubin-bisglucuronoside [extracellular] + HCO3- [cytosol] => bilirubin-bisglucuronoside [cytosol] + HCO3- [extracellular]. HMR_8631, encoded by SLCO1B2.
- bilirubin-bisglucuronoside [cytosol] <=> bilirubin-bisglucuronoside [endoplasmic reticulum]. Glucuronidated Compound Transport, no gene assigned.
- ATP [endoplasmic reticulum] + bilirubin-bisglucuronoside [endoplasmic reticulum] + H2O [endoplasmic reticulum] => ADP [endoplasmic reticulum] + bilirubin-bisglucuronoside [extracellular] + H+ [endoplasmic reticulum] + Pi [endoplasmic reticulum]. HMR_1895, encoded by ABCC1 or ABCC2 or ABCC3. PMID 16983557, 16847695.
- HCO3- [cytosol] + lithocholate [extracellular] + S-glutathionyl-2-4-dinitrobenzene [cytosol] <=> HCO3- [extracellular] + lithocholate [cytosol] + S-glutathionyl-2-4-dinitrobenzene [extracellular]. HMR_6069, encoded by SLCO1A2 and SLCO1B2. PMID 11076394, 11076396, 14579113.
- HCO3- [cytosol] + lithocholate [extracellular] + S-glutathionyl-ethacrynic acid [cytosol] <=> HCO3- [extracellular] + lithocholate [cytosol] + S-glutathionyl-ethacrynic acid [extracellular]. HMR_6070, encoded by SLCO1A2 and SLCO1B2. PMID 11076394, 11076396, 14579113.
- HCO3- [cytosol] + S-glutathionyl-2-4-dinitrobenzene [cytosol] + taurolithocholate [extracellular] <=> HCO3- [extracellular] + S-glutathionyl-2-4-dinitrobenzene [extracellular] + taurolithocholate [cytosol]. HMR_6072, encoded by SLCO1A2 and SLCO1B2. PMID 11076394, 11076396, 14579113.
- HCO3- [cytosol] + S-glutathionyl-ethacrynic acid [cytosol] + taurolithocholate [extracellular] <=> HCO3- [extracellular] + S-glutathionyl-ethacrynic acid [extracellular] + taurolithocholate [cytosol]. HMR_6073, encoded by SLCO1A2 and SLCO1B2. PMID 11076394, 11076396, 14579113.
- glycolithocholate [extracellular] + HCO3- [cytosol] + S-glutathionyl-2-4-dinitrobenzene [cytosol] <=> glycolithocholate [cytosol] + HCO3- [extracellular] + S-glutathionyl-2-4-dinitrobenzene [extracellular]. HMR_6075, encoded by SLCO1A2 and SLCO1B2. PMID 11076394, 11076396, 14579113.
- glycolithocholate [extracellular] + HCO3- [cytosol] + S-glutathionyl-ethacrynic acid [cytosol] <=> glycolithocholate [cytosol] + HCO3- [extracellular] + S-glutathionyl-ethacrynic acid [extracellular]. HMR_6076, encoded by SLCO1A2 and SLCO1B2. PMID 11076394, 11076396, 14579113.
- HCO3- [cytosol] + S-glutathionyl-2-4-dinitrobenzene [cytosol] + ursodeoxycholate [extracellular] <=> HCO3- [extracellular] + S-glutathionyl-2-4-dinitrobenzene [extracellular] + ursodeoxycholate [cytosol]. HMR_6078, encoded by SLCO1A2 and SLCO1B2. PMID 11076394, 11076396, 14579113.
- HCO3- [cytosol] + S-glutathionyl-ethacrynic acid [cytosol] + ursodeoxycholate [extracellular] <=> HCO3- [extracellular] + S-glutathionyl-ethacrynic acid [extracellular] + ursodeoxycholate [cytosol]. HMR_6079, encoded by SLCO1A2 and SLCO1B2. PMID 11076394, 11076396, 14579113.
- HCO3- [cytosol] + S-glutathionyl-2-4-dinitrobenzene [cytosol] + tauroursodeoxycholate [extracellular] <=> HCO3- [extracellular] + S-glutathionyl-2-4-dinitrobenzene [extracellular] + tauroursodeoxycholate [cytosol]. HMR_6081, encoded by SLCO1A2 and SLCO1B2. PMID 11076394, 11076396, 14579113.
- HCO3- [cytosol] + S-glutathionyl-ethacrynic acid [cytosol] + tauroursodeoxycholate [extracellular] <=> HCO3- [extracellular] + S-glutathionyl-ethacrynic acid [extracellular] + tauroursodeoxycholate [cytosol]. HMR_6082, encoded by SLCO1A2 and SLCO1B2. PMID 11076394, 11076396, 14579113.
- glycoursodeoxycholate [extracellular] + HCO3- [cytosol] + S-glutathionyl-2-4-dinitrobenzene [cytosol] <=> glycoursodeoxycholate [cytosol] + HCO3- [extracellular] + S-glutathionyl-2-4-dinitrobenzene [extracellular]. HMR_6084, encoded by SLCO1A2 and SLCO1B2. PMID 11076394, 11076396, 14579113.
- glycoursodeoxycholate [extracellular] + HCO3- [cytosol] + S-glutathionyl-ethacrynic acid [cytosol] <=> glycoursodeoxycholate [cytosol] + HCO3- [extracellular] + S-glutathionyl-ethacrynic acid [extracellular]. HMR_6085, encoded by SLCO1A2 and SLCO1B2. PMID 11076394, 11076396, 14579113.
- HCO3- [cytosol] + S-glutathionyl-2-4-dinitrobenzene [cytosol] + sulfoglycolithocholate [extracellular] <=> HCO3- [extracellular] + S-glutathionyl-2-4-dinitrobenzene [extracellular] + sulfoglycolithocholate [cytosol]. HMR_6087, encoded by SLCO1A2 and SLCO1B2. PMID 11076394, 11076396, 14579113.
- HCO3- [cytosol] + S-glutathionyl-ethacrynic acid [cytosol] + sulfoglycolithocholate [extracellular] <=> HCO3- [extracellular] + S-glutathionyl-ethacrynic acid [extracellular] + sulfoglycolithocholate [cytosol]. HMR_6088, encoded by SLCO1A2 and SLCO1B2. PMID 11076394, 11076396, 14579113.
- HCO3- [cytosol] + S-glutathionyl-2-4-dinitrobenzene [cytosol] + sulfotaurolithocholate [extracellular] <=> HCO3- [extracellular] + S-glutathionyl-2-4-dinitrobenzene [extracellular] + sulfotaurolithocholate [cytosol]. HMR_6090, encoded by SLCO1A2 and SLCO1B2. PMID 11076394, 11076396, 14579113.
- HCO3- [cytosol] + S-glutathionyl-ethacrynic acid [cytosol] + sulfotaurolithocholate [extracellular] <=> HCO3- [extracellular] + S-glutathionyl-ethacrynic acid [extracellular] + sulfotaurolithocholate [cytosol]. HMR_6091, encoded by SLCO1A2 and SLCO1B2. PMID 11076394, 11076396, 14579113.
- HCO3- [cytosol] + S-glutathionyl-2-4-dinitrobenzene [cytosol] + sulfochenodeoxycholate [extracellular] <=> HCO3- [extracellular] + S-glutathionyl-2-4-dinitrobenzene [extracellular] + sulfochenodeoxycholate [cytosol]. HMR_6093, encoded by SLCO1A2 and SLCO1B2. PMID 11076394, 11076396, 14579113.
- HCO3- [cytosol] + S-glutathionyl-ethacrynic acid [cytosol] + sulfochenodeoxycholate [extracellular] <=> HCO3- [extracellular] + S-glutathionyl-ethacrynic acid [extracellular] + sulfochenodeoxycholate [cytosol]. HMR_6094, encoded by SLCO1A2 and SLCO1B2. PMID 11076394, 11076396, 14579113.
- GSH [cytosol] + HCO3- [cytosol] + thromboxane B2 [extracellular] <=> GSH [extracellular] + HCO3- [extracellular] + thromboxane B2 [cytosol]. HMR_6105, encoded by SLCO1B2. PMID 11076394, 11076396, 14579113.
- GSH [cytosol] + HCO3- [cytosol] + leukotriene E4 [extracellular] <=> GSH [extracellular] + HCO3- [extracellular] + leukotriene E4 [cytosol]. HMR_6106, encoded by SLCO1B2. PMID 11076394, 11076396, 14579113.
- bilirubin-monoglucuronoside [extracellular] + GSH [cytosol] + HCO3- [cytosol] <=> bilirubin-monoglucuronoside [cytosol] + GSH [extracellular] + HCO3- [extracellular]. HMR_6107, encoded by SLCO1B2. PMID 11076394, 11076396, 14579113.
- bilirubin-monoglucuronoside [extracellular] + glutathionyl-leukotriene C4 [cytosol] + HCO3- [cytosol] <=> bilirubin-monoglucuronoside [cytosol] + glutathionyl-leukotriene C4 [extracellular] + HCO3- [extracellular]. HMR_6160, encoded by SLCO1B2. PMID 14579113, 11076396.
- bilirubin-monoglucuronoside [extracellular] + HCO3- [cytosol] + S-glutathionyl-2-4-dinitrobenzene [cytosol] <=> bilirubin-monoglucuronoside [cytosol] + HCO3- [extracellular] + S-glutathionyl-2-4-dinitrobenzene [extracellular]. HMR_6161, encoded by SLCO1B2. PMID 14579113, 11076396.
- bilirubin-monoglucuronoside [extracellular] + HCO3- [cytosol] + S-glutathionyl-ethacrynic acid [cytosol] <=> bilirubin-monoglucuronoside [cytosol] + HCO3- [extracellular] + S-glutathionyl-ethacrynic acid [extracellular]. HMR_6162, encoded by SLCO1B2. PMID 14579113, 11076396.
- bilirubin-monoglucuronoside [cytosol] <=> bilirubin-monoglucuronoside [extracellular]. HMR_6258, encoded by LOC100737875 or LOC100513779 or SLC22A10. PMID 12883891, 12856180, 11023036, 1554704, 18021224, 4553030, 793184, 8725559, 8781017, 12739169.
- bilirubin-monoglucuronoside [extracellular] + HCO3- [cytosol] => bilirubin-monoglucuronoside [cytosol] + HCO3- [extracellular]. HMR_8632, encoded by SLCO1B2.
- ATP [cytosol] + bilirubin-monoglucuronoside [cytosol] + H2O [cytosol] => ADP [cytosol] + bilirubin-monoglucuronoside [extracellular] + H+ [cytosol] + Pi [cytosol]. HMR_8633, encoded by ABCC1.
- bilirubin-monoglucuronoside [cytosol] <=> bilirubin-monoglucuronoside [endoplasmic reticulum]. Glucuronidated Compound Transport, no gene assigned.
- ATP [endoplasmic reticulum] + bilirubin-monoglucuronoside [endoplasmic reticulum] + H2O [endoplasmic reticulum] => ADP [endoplasmic reticulum] + bilirubin-monoglucuronoside [extracellular] + H+ [endoplasmic reticulum] + Pi [endoplasmic reticulum]. HMR 1897, encoded by ABCC1 or ABCC2. PMID 16983557, 16847695.
- glutathionyl-leukotriene C4 [cytosol] + HCO3- [cytosol] + thyroxine [extracellular] <=> glutathionyl-leukotriene C4 [extracellular] + HCO3- [extracellular] + thyroxine [cytosol]. HMR_6111, encoded by SLCO1A2 and SLCO1B2. PMID 14579113, 11076396.
- glutathionyl-leukotriene C4 [cytosol] + HCO3- [cytosol] + triiodothyronine [extracellular] <=> glutathionyl-leukotriene C4 [extracellular] + HCO3- [extracellular] + triiodothyronine [cytosol]. HMR_6114, encoded by SLCO1A2 and SLCO1B2. PMID 14579113, 11076396.
- glutathionyl-leukotriene C4 [cytosol] + HCO3- [cytosol] + reverse triiodthyronine [extracellular] <=> glutathionyl-leukotriene C4 [extracellular] + HCO3- [extracellular] + reverse triiodthyronine [cytosol]. HMR_6117, encoded by SLCO1A2 and SLCO1B2. PMID 14579113, 11076396.
- glutathionyl-leukotriene C4 [cytosol] + HCO3- [cytosol] + prostaglandin E2 [extracellular] <=> glutathionyl-leukotriene C4 [extracellular] + HCO3- [extracellular] + prostaglandin E2 [cytosol]. HMR_6120, encoded by SLCO1A2 and SLCO1B2. PMID 14579113, 11076396.
- arachidonate [extracellular] + glutathionyl-leukotriene C4 [cytosol] + HCO3- [cytosol] <=> arachidonate [cytosol] + glutathionyl-leukotriene C4 [extracellular] + HCO3- [extracellular]. HMR_6123, encoded by SLCO1B2. PMID 14579113, 11076396.
- arachidonate [cytosol] + ATP [cytosol] + H2O [cytosol] => ADP [cytosol] + arachidonate [extracellular] + H+ [cytosol] + Pi [cytosol]. HMR_0411, encoded by ABCA1. PMID 16858612.
- 0.0001 (10Z)-heptadecenoic acid + 0.0023 (11Z,14Z)-eicosadienoic acid + 0.0003 (11Z,14Z,17Z)-eicosatrienoic acid + 0.0002 (13Z)-eicosenoic acid + 0.003 (13Z)-octadecenoic acid + 0.0001 (13Z,16Z)-docosadienoic acid + 0.0001 (4Z,7Z,10Z,13Z,16Z)-DPA + 0.0001 (6Z,9Z)-octadecadienoic acid + 0.0001 (6Z,9Z,12Z,15Z,18Z)-TPA + 0.0001 (6Z,9Z,12Z,15Z,18Z,21Z)-THA + 0.0001 (7Z)-octadecenoic acid + 0.0004 (7Z)-tetradecenoic acid + 0.0023 (9E)-tetradecenoic acid + 0.0001 (9Z,12Z,15Z,18Z)-TTA + 0.0001 (9Z,12Z,15Z,18Z,21Z)-TPA + 0.0001 10,13,16,19-docosatetraenoic acid + 0.0001 10,13,16-docosatriynoic acid + 0.0001 12,15,18,21-tetracosatetraenoic acid + 0.0001 13,16,19-docosatrienoic acid + 0.0045 7-palmitoleic acid + 0.0002 8,11-eicosadienoic acid + 0.001 9-eicosenoic acid + 0.0037 9-heptadecylenic acid + 0.0008 adrenic acid + 0.0051 arachidonate + 0.0002 behenic acid + 0.0001 cerotic acid + 0.0001 cis-cetoleic acid + 0.0002 cis-erucic acid + 0.0046 cis-gondoic acid + 0.0204 cis-vaccenic acid + 0.0012 DHA + 0.0021 dihomo-gamma-linolenate + 0.0009 DPA + 0.0009 eicosanoate + 0.0001 elaidate + 0.0009 EPA + 0.0005 gamma-linolenate + 0.0001 henicosanoic acid + 0.0061 lauric acid + 0.0001 lignocerate + 0.1573 linoleate + 0.0073 linolenate + 0.0001 margaric acid + 0.0001 mead acid + 0.035 myristic acid + 0.0001 nervonic acid + 0.0001 nonadecylic acid + 0.383 oleate + 0.0004 omega-3-arachidonic acid + 0.2478 palmitate + 0.0395 palmitolate + 0.0039 pentadecylic acid + 0.0001 physeteric acid + 0.0613 stearate + 0.0001 stearidonic acid + 0.0001 tricosanoic acid + 0.0001 tridecylic acid + 0.0001 ximenic acid => NEFA blood pool out in the extracellular. HMR 0016, no gene assigned.
- arachidonate [extracellular] => arachidonate [cytosol]. HMR_0408, encoded by ENSSSCG00000003546 or FABP7 or SLC27A4 or FABP5 or SLC27A3 or ENSSSCG00000008214 or ENSSSCG00000010936 or SLC27A1 or SLC27A6 or LOC100511343 or FABP6 or ENSSSCG00000025527 or ENSSSCG00000033728 or FABP3 or FABP2 or FABP4. PMID 12883891, 12856180, 11023036, 1554704, 18021224, 4553030, 793184, 8725559, 8781017, 12739169.
- arachidonate [extracellular] + HCO3- [cytosol] + S-glutathionyl-2-4-dinitrobenzene [cytosol] <=> arachidonate [cytosol] + HCO3- [extracellular] + S-glutathionyl-2-4-dinitrobenzene [extracellular]. HMR_6124, encoded by SLCO1B2. PMID 14579113, 11076396.
- arachidonate [extracellular] + HCO3- [cytosol] + S-glutathionyl-ethacrynic acid [cytosol] <=> arachidonate [cytosol] + HCO3- [extracellular] + S-glutathionyl-ethacrynic acid [extracellular]. HMR_6125, encoded by SLCO1B2. PMID 14579113, 11076396.
- arachidonate [extracellular] + GSH [cytosol] + HCO3- [cytosol] <=> arachidonate [cytosol] + GSH [extracellular] + HCO3- [extracellular]. HMR_6218, encoded by SLCO2A1. PMID 11076394, 11076396, 14579113.
- arachidonate [cytosol] <=> arachidonate [nucleus]. HMR 0984, no gene assigned.
- arachidonate [cytosol] <=> arachidonate [endoplasmic reticulum]. Intracellular Transport, no gene assigned.
- arachidonate [cytosol] + L-carnitine [endoplasmic reticulum] <=> arachidonate [endoplasmic reticulum] + L-carnitine [cytosol]. Utilized Transport, no gene assigned. PMID 17466261.
- L-carnitine [cytosol] <=> L-carnitine [extracellular]. HMR_8676, encoded by SLC22A4.
- L-carnitine [extracellular] + Na+ [extracellular] => L-carnitine [cytosol] + Na+ [cytosol]. HMR_8677, encoded by SLC22A16 or SLC22A15.
- butyryl-CoA [mitochondria] + L-carnitine [cytosol] <=> butyryl-CoA [cytosol] + L-carnitine [mitochondria]. HMR_0158, encoded by ELOVL2 or LPCAT4 or MBOAT7 or ESCO1 or AGPAT4 or ESCO2 or OXSM or LPGAT1 or EGFR or MBOAT2 or ELOVL5 or ENSSSCG00000024363 or SLC33A1 or LPCAT3 or PNPLA3 or ELOVL6 or AGPAT3 or TAFAZZIN. PMID 14598172, 6361812, 8132483.
- butyryl-CoA [cytosol] => butyryl-CoA [mitochondria]. HMR_0157, no gene assigned.
- L-carnitine [mitochondria] + palmitolate [cytosol] <=> L-carnitine [cytosol] + palmitolate [mitochondria]. Transport of Hexadecenoate (N-C16:1) via Carnitine Antiport, Mitochondrial (EC 2.7.1.91), no gene assigned. PMID 22041191.
- L-carnitine [cytosol] => L-carnitine [mitochondria]. HMR_2590, encoded by SLC25A20. PMID 10460205, 1296165, 16288981, 17466261, 2199597, 6219439, 6361812, 8353366.
- H+ [extracellular] + L-carnitine [cytosol] => H+ [cytosol] + L-carnitine [extracellular]. L-Carnitine Outward Transport (H+ Antiport), encoded by SLC22A4. PMID 12883891.
- L-carnitine [extracellular] + palmitolate [cytosol] <=> L-carnitine [cytosol] + palmitolate [extracellular]. Transport of Hexadecenoate (N-C16:1) via Carnitine Antiport (EC 2.7.8.27), no gene assigned. PMID 22041191.
- L-carnitine [cytosol] + L-palmitoylcarnitine [peroxisome] <=> L-carnitine [peroxisome] + L-palmitoylcarnitine [cytosol]. Facilitated Diffusion, no gene assigned. PMID 14598172, 1735445, 18406340, 1988962, 2351134, 2355017, 6361812, 7892212, 8132483.
- butyryl-CoA + L-carnitine <=> CoA + O-butanoylcarnitine in the peroxisome. Esterification of Butyrylcoa to Butyrylcarnitine for Transport, encoded by CROT. PMID 11356164.
- O-butanoylcarnitine [peroxisome] <=> O-butanoylcarnitine [cytosol]. Transport of Bytyrylcarnitine from Peroxisomes, encoded by SLC25A20.
- O-butanoylcarnitine [cytosol] <=> O-butanoylcarnitine [mitochondria]. Transport of Bytyrylcarnitine into Mitochondrial Matrix, encoded by SLC25A20.
- O-butanoylcarnitine [extracellular] <=> O-butanoylcarnitine [cytosol]. Transport of Butyryl Carnitine, no gene assigned.
- hexanoyl-CoA + L-carnitine <=> CoA + Hexanoyl Carnitine in the peroxisome. Esterification of Of Hexanoylcoa for Transport into Cytosol, encoded by CROT.
- Hexanoyl Carnitine [peroxisome] <=> Hexanoyl Carnitine [cytosol]. Transport of Hexanoylcarnitine into Cytosol, encoded by SLC25A20.
- Hexanoyl Carnitine [extracellular] <=> Hexanoyl Carnitine [cytosol]. Transport of Hexanoyl Carnitine, no gene assigned.
- L-palmitoylcarnitine [extracellular] <=> L-palmitoylcarnitine [cytosol]. Transport of L-Palmitoylcarnitine, no gene assigned.
- L-carnitine [cytosol] + linoleic-carnitine [peroxisome] => L-carnitine [peroxisome] + linoleic-carnitine [cytosol]. Facilitated Diffusion, no gene assigned. PMID 14598172, 1735445, 18406340, 1988962, 2351134, 2355017, 6361812, 7892212, 8132483.
- linoleic-carnitine [cytosol] + Na+ [cytosol] <=> Na+ [extracellular] + linoleic-carnitine [extracellular]. Transport of Linoleyl Carnitine, Sodium Symport (EC 3.1.1.4), no gene assigned.
- linoleic-carnitine [cytosol] <=> linoleic-carnitine [extracellular]. Transport of Linoleyl Carnitine, Diffusion, no gene assigned.
- linoleic-carnitine [extracellular] <=> linoleic-carnitine [cytosol]. Transport of Linoleyl Carnitine, no gene assigned.
- L-carnitine [cytosol] + arachidonyl-carnitine [peroxisome] => arachidonyl-carnitine [cytosol] + L-carnitine [peroxisome]. Facilitated Diffusion, no gene assigned. PMID 14598172, 1735445, 18406340, 1988962, 2351134, 2355017, 6361812, 7892212, 8132483.
- L-carnitine [endoplasmic reticulum] + palmitate [cytosol] <=> L-carnitine [cytosol] + palmitate [endoplasmic reticulum]. Utilized Transport, no gene assigned. PMID 17466261.
- L-carnitine [endoplasmic reticulum] + oleate [cytosol] <=> L-carnitine [cytosol] + oleate [endoplasmic reticulum]. Utilized Transport, no gene assigned. PMID 17466261.
- L-carnitine [endoplasmic reticulum] + stearidonic acid [cytosol] <=> L-carnitine [cytosol] + stearidonic acid [endoplasmic reticulum]. Utilized Transport, no gene assigned. PMID 17466261.
- L-carnitine [endoplasmic reticulum] + linoleate [cytosol] <=> L-carnitine [cytosol] + linoleate [endoplasmic reticulum]. Utilized Transport, no gene assigned. PMID 17466261.
- gamma-linolenate [endoplasmic reticulum] + L-carnitine [cytosol] => gamma-linolenate [cytosol] + L-carnitine [endoplasmic reticulum]. Utilized Transport, no gene assigned. PMID 17466261.
- ATP [cytosol] + gamma-linolenate [cytosol] + H2O [cytosol] => ADP [cytosol] + gamma-linolenate [extracellular] + H+ [cytosol] + Pi [cytosol]. HMR_0403, encoded by ABCA1. PMID 16858612.
- gamma-linolenate [extracellular] => gamma-linolenate [cytosol]. HMR_0400, encoded by ENSSSCG00000003546 or FABP7 or SLC27A4 or FABP5 or SLC27A3 or ENSSSCG00000008214 or ENSSSCG00000010936 or SLC27A1 or SLC27A6 or LOC100511343 or FABP6 or ENSSSCG00000025527 or ENSSSCG00000033728 or FABP3 or FABP2 or FABP4. PMID 12883891, 12856180, 11023036, 1554704, 18021224, 4553030, 793184, 8725559, 8781017, 12739169.
- L-carnitine [endoplasmic reticulum] + palmitolate [cytosol] <=> L-carnitine [cytosol] + palmitolate [endoplasmic reticulum]. Utilized Transport, no gene assigned. PMID 17466261.
- L-carnitine [cytosol] + linolenate [endoplasmic reticulum] => L-carnitine [endoplasmic reticulum] + linolenate [cytosol]. Utilized Transport, no gene assigned. PMID 17466261.
- ATP [cytosol] + H2O [cytosol] + linolenate [cytosol] => ADP [cytosol] + H+ [cytosol] + linolenate [extracellular] + Pi [cytosol]. HMR_0351, encoded by ABCA1. PMID 16858612.